MapMan bin: RNA processing > pre-mRNA splicing > spliceosome-associated non-snRNP MOS4-associated complex (MAC) > associated components > component MOS2
Species: Elaeis guineensis
Database: MapMan bin assignment (PLAZA 5.0)
Identifier: 16.2.5.2.8
Parent bin: RNA processing > pre-mRNA splicing > spliceosome-associated non-snRNP MOS4-associated complex (MAC) > associated components

Genes assigned to this bin (2):
- p5.00_sc00002_p0477
- p5.00_sc00508_p0016
